Ap2b1
Organism: Rattus norvegicus (translated from human by orthology)
Evidence: text mining, prediction, high-throughput screens or automatic expansion of pathway diagrams; not curated as such by hand
Identifier: P62944
Protein name: AP-2 complex subunit beta

Text-mined or predicted regulation:
Agtr1 (Type-1 angiotensin II receptor A) acts on Ap2b1 [RLIMS-P; PMID 18938240]
Agtr1b (Type-1 angiotensin II receptor B) acts on Ap2b1 [RLIMS-P; PMID 18938240]
Transcription factors without a cited paper, each regulates transcription of Ap2b1: A0A8I5ZMQ8, A6IHU9, Egr1, Esr1, Ets1, Foxa1, Hnf4a, Tal1, Tfap2c [PAZAR, DoRothEA confidence D]; A0A8I5ZPH2, Pax6 [ReMap, DoRothEA confidence D]; A6KCI3 [HOCOMOCO, ReMap, DoRothEA confidence C]; Gata2 [JASPAR, PAZAR, DoRothEA confidence C]; Jund, Yy1 [ENCODE-proximal]
Phosphorylation at Tyr737 by Agtr1 [RLIMS-P; PMID 18938240]; Agtr1b [RLIMS-P; PMID 18938240]